# Ascorbate and aldarate metabolism - Sulfurimonas aquatica
KEGG pathway saqt00053
Organism: Sulfurimonas aquatica (Prokaryotes > Bacteria > Campylobacterota > Sulfurimonas)
Projected from a reference pathway through KEGG orthologs, so not all of it need apply to this organism.
Only part of this genome's gene assignments is listed here.
Class: Metabolism > Carbohydrate metabolism

Reactions:
* UDP-glucose => UDP-glucuronate. UDP-glucose + H2O + 2 NAD+ <=> UDP-glucuronate + 2 NADH + 2 H+ (R00286, EC 1.1.1.22). Catalysed by UDPglucose 6-dehydrogenase: GJV85_09640.
